# Nitrogen metabolism - Micrococcus porci
KEGG pathway mpor00910
Organism: Micrococcus porci (Prokaryotes > Bacteria > Actinomycetota > Micrococcus)
Genes are placed on KEGG's reference pathway by orthology. The organism may not use every step.
Class: Metabolism > Energy metabolism

The biological process of the nitrogen cycle is a complex interplay among different microorganisms catalyzing different reactions, where nitrogen is found in various oxidation states ranging from +5 in nitrate to -3 in ammonia. The core nitrogen cycle involves four reduction pathways and two oxidation pathways. Nitrogen fixation is the process of reducing atmospheric molecular nitrogen to ammonia, a biologically useful reduced form incorporated into amino acids and other vital compounds. The ability of fixing atmospheric nitrogen by the nitrogenase enzyme complex is present in restricted prokaryotes (diazotrophs). The other reduction pathways are assimilatory nitrate reduction and dissimilatory nitrate reduction both for conversion to ammonia, and denitrification. Denitrification is a respiration in which nitrate or nitrite is reduced as a terminal electron acceptor under low oxygen or anoxic conditions, producing gaseous nitrogen compounds (N2, NO and N2O) to the atmosphere. The two oxidation pathways are nitrification and anaerobic ammonium oxidation (anammox). Nitrification is the oxidation of ammonia (NH3) with oxygen into nitrite followed by the oxidation of nitrite into nitrate. The first step is performed by ammonia-oxidizing microorganisms (e.g., Nitrosomonas and Nitrosococcus) and the second step by nitrite-oxidizing microorganisms (e.g., Nitrobacter). Anammox is a biochemical process of oxidizing ammonium (NH4+) into dinitrogen gas (N2) using nitrite as an electron acceptor. It occurs in the anammoxosome, a membrane bound compartment inside the cytoplasm, of anammox bacteria (e.g., Planctomycetes).

Reactions:
* Ammonia => L-Glutamine. ATP + L-Glutamate + Ammonia <=> ADP + Orthophosphate + L-Glutamine (R00253, EC 6.3.1.2). Catalysed by glutamine synthetase: KW076_07300, glnA (KW076_07315).
* L-Glutamate <=> Ammonia. L-Glutamate + NAD+ + H2O <=> 2-Oxoglutarate + Ammonia + NADH + H+ (R00243, EC 1.4.1.3). Catalysed by glutamate dehydrogenase (NAD(P)+): KW076_02325.
* L-Glutamate <=> Ammonia. L-Glutamate + NADP+ + H2O <=> 2-Oxoglutarate + Ammonia + NADPH + H+ (R00248, EC 1.4.1.13, 1.4.1.3, 1.4.1.4). Catalysed by glutamate dehydrogenase (NAD(P)+): KW076_02325; glutamate dehydrogenase (NADP+): gdhA (KW076_12195); glutamate synthase (NADPH) large chain: gltB (KW076_08525); glutamate synthase (NADPH) small chain: KW076_08520.
* L-Glutamine => L-Glutamate. 2 L-Glutamate + NADP+ <=> L-Glutamine + 2-Oxoglutarate + NADPH + H+ (R00114, EC 1.4.1.13). Catalysed by glutamate synthase (NADPH) large chain: gltB; glutamate synthase (NADPH) small chain: KW076_08520.
* CO2 => HCO3-. HCO3- + H+ <=> CO2 + H2O (R10092, EC 4.2.1.1). Catalysed by carbonic anhydrase: KW076_11815.
